Alanine, aspartate and glutamate metabolism in Mycolicibacterium smegmatis MC2 155
Subsystem of KBase model GCF_000015005.1, a genome-scale metabolic model of Mycolicibacterium smegmatis MC2 155. It holds 18 reactions and 39 genes.
The model file names no subsystems; reactions are grouped by the subsystem or pathway that their identifiers have in BiGG, VMH, KEGG or MetaCyc, so a group may be only a fragment of its pathway.

- 2 H2O + NAD + 1-Pyrroline-5-carboxylate <-> NADH + L-Glutamate + H+ in the cytosol. (S)-1-pyrroline-5-carboxylate:NAD+ oxidoreductase (EC 1.5.1.12), encoded by MSMEG_5119.
- L-Glutamine + D-fructose-6-phosphate <-> L-Glutamate + D-Glucosamine phosphate in the cytosol. L-glutamine:D-fructose-6-phosphate isomerase (deaminating) (EC 2.6.1.16), encoded by MSMEG_1568 and MSMEG_0474 and MSMEG_5986.
- H2O + NAD + L-Glutamate <-> NADH + NH3 + 2-Oxoglutarate + H+ in the cytosol. L-Glutamate:NAD+ oxidoreductase (deaminating) (EC 1.4.1.2, 1.4.1.3, 1.4.1.4), encoded by MSMEG_4699 and MSMEG_6272.
- 2-Oxoglutarate + GABA <-> L-Glutamate + 4-Oxobutanoate in the cytosol. 4-Aminobutanoate:2-oxoglutarate aminotransferase (EC 2.6.1.19), encoded by MSMEG_6685 and MSMEG_2959 and MSMEG_0581.
- ATP + NH3 + L-Glutamate -> ADP + Phosphate + L-Glutamine + H+ in the cytosol. L-Glutamate:ammonia ligase (ADP-forming) (EC 6.3.1.2), encoded by MSMEG_4290 and MSMEG_4294 and MSMEG_6693 and MSMEG_6260.
- H2O + ATP + L-Aspartate + L-Glutamine -> PPi + AMP + L-Glutamate + 2 H+ + L-Asparagine in the cytosol. L-aspartate:L-glutamine amido-ligase (AMP-forming) (EC 6.3.5.4), encoded by MSMEG_2594.
- H2O + NADP + L-Glutamate <-> NADPH + NH3 + 2-Oxoglutarate + H+ in the cytosol. L-Glutamate:NADP+ oxidoreductase (deaminating) (EC 1.4.1.3, 1.4.1.4), encoded by MSMEG_5442.
- 2-Oxoglutarate + L-Aspartate <-> L-Glutamate + Oxaloacetate in the cytosol. L-Aspartate:2-oxoglutarate aminotransferase (EC 2.6.1.1), encoded by MSMEG_4140 and MSMEG_5760 and MSMEG_1572 and MSMEG_0426 and MSMEG_2104 and MSMEG_0688 and MSMEG_6371.
- L-Glutamate + H+ -> CO2 + GABA in the cytosol. L-glutamate 1-carboxy-lyase (4-aminobutanoate-forming) (EC 4.1.1.15), encoded by MSMEG_1574.
- NADP + 2 L-Glutamate <-> NADPH + 2-Oxoglutarate + L-Glutamine + H+ in the cytosol. L-Glutamate:NADP+ oxidoreductase (transaminating) (EC 1.4.1.13), encoded by MSMEG_6459 and MSMEG_6458 and MSMEG_3226 and MSMEG_5594 and MSMEG_3225 and MSMEG_6263.
- H2O + L-Glutamine -> NH3 + L-Glutamate in the cytosol. L-Glutamine amidohydrolase (EC 3.5.1.2, 3.5.1.38, 6.3.5.4), encoded by MSMEG_3818 or MSMEG_4617.
- H2O + L-Asparagine -> NH3 + L-Aspartate in the cytosol. L-Asparagine amidohydrolase (EC 3.5.1.1, 3.5.1.38), encoded by MSMEG_3173.
- H2O + O2 + L-Aspartate -> NH3 + H2O2 + Oxaloacetate in the cytosol. L-Aspartic acid:oxygen oxidoreductase (deaminating) (EC 1.4.3.16, 1.4.3.2), encoded by MSMEG_3200.
- ATP + L-Aspartate + Citrulline <-> PPi + AMP + 2 H+ + L-Argininosuccinate in the cytosol. L-Citrulline:L-aspartate ligase (AMP-forming) (EC 6.3.4.5), encoded by MSMEG_3770.
- L-Argininosuccinate <-> L-Arginine + Fumarate in the cytosol. 2-(Nomega-L-arginino)succinate arginine-lyase (fumarate-forming) (EC 4.3.2.1), encoded by MSMEG_3769.
- L-Aspartate <-> NH3 + Fumarate in the cytosol. L-Aspartate ammonia-lyase (EC 3.5.1.38, 4.3.1.1), encoded by MSMEG_1677.
- H2O + NAD + 4-Oxobutanoate -> NADH + Succinate + 2 H+ in the cytosol. Succinate-semialdehyde:NAD+ oxidoreductase (EC 1.2.1.16, 1.2.1.24), encoded by MSMEG_6452 and MSMEG_6702.
- H2O + NAD + L-Alanine <-> NADH + NH3 + Pyruvate + H+ in the cytosol. L-Alanine:NAD+ oxidoreductase (deaminating) (EC 1.4.1.1), encoded by MSMEG_2659.